Valine, leucine and isoleucine degradation - Desulfosarcina sp. BuS5
KEGG pathway desb00280
Organism: Desulfosarcina sp. BuS5 (Prokaryotes > Bacteria > Thermodesulfobacteriota > Desulfosarcina)
Projected from a reference pathway through KEGG orthologs, so not all of it need apply to this organism.
Class: Metabolism > Amino acid metabolism

## Reactions
- (S)-3-Hydroxy-3-methylglutaryl-CoA => Acetoacetate. (S)-3-Hydroxy-3-methylglutaryl-CoA <=> Acetyl-CoA + Acetoacetate (R01360, EC 4.1.3.4). Catalysed by hydroxymethylglutaryl-CoA lyase: BuS5_02181.
- (R)-Methylmalonyl-CoA <=> Succinyl-CoA (R00833, EC 5.4.99.2). Catalysed by methylmalonyl-CoA mutase: BuS5_02843.
- Acetyl-CoA <=> Acetoacetyl-CoA. 2 Acetyl-CoA <=> CoA + Acetoacetyl-CoA (R00238, EC 2.3.1.9). Catalysed by acetyl-CoA C-acetyltransferase: BuS5_00207, BuS5_02418, BuS5_03118.
